A KEGG organism pathway
Organism: Cyclobacterium marinum (Prokaryotes > Bacteria > Bacteroidota > Cyclobacterium)
Derived from the reference map by orthology, which does not show that the pathway is active here.

Genes:
- Cycma_R0013: 16S ribosomal RNA [K01977]
- Cycma_R0033: 16S ribosomal RNA [K01977]
- Cycma_R0037: 16S ribosomal RNA [K01977]
- Cycma_R0016: 23S ribosomal RNA [K01980]
- Cycma_R0034: 23S ribosomal RNA [K01980]
- Cycma_R0038: 23S ribosomal RNA [K01980]
- Cycma_R0017: 5S ribosomal RNA [K01985]
- Cycma_R0035: 5S ribosomal RNA [K01985]
- Cycma_R0039: 5S ribosomal RNA [K01985]
- Cycma_2278: RNA binding S1 domain protein [K02945]
- Cycma_2936: ribosomal protein S2 [K02967]
- Cycma_2595: ribosomal protein S3 [K02982]
- Cycma_2615: ribosomal protein S4 [K02986]
- Cycma_2606: ribosomal protein S5 [K02988]
- Cycma_4391: 30S ribosomal protein S6 [K02990]
- Cycma_2586: ribosomal protein S7 [K02992]
- Cycma_2603: ribosomal protein S8 [K02994]
- Cycma_2937: ribosomal protein S9 [K02996]
- Cycma_2588: 30S ribosomal protein S10 [K02946]
- Cycma_2614: 30S ribosomal protein S11 [K02948]
- Cycma_2585: ribosomal protein S12 [K02950]
- Cycma_2613: 30S ribosomal protein S13 [K02952]
- Cycma_2602: 30S ribosomal protein S14 [K02954]
- Cycma_3130: ribosomal protein S15 [K02956]
- Cycma_1376: 30S ribosomal protein S16 [K02959]
- Cycma_2598: 30S ribosomal protein S17 [K02961]
- Cycma_4390: 30S ribosomal protein S18 [K02963]
- Cycma_2593: ribosomal protein S19 [K02965]
- Cycma_0821: 30S ribosomal protein S20 [K02968]
- Cycma_2927: 30S ribosomal protein S21 [K02970]
- Cycma_2579: ribosomal protein L1 [K02863]
- Cycma_2592: ribosomal protein L2 [K02886]
- Cycma_2589: 50S ribosomal protein L3 [K02906]
- Cycma_2590: ribosomal protein L4/L1e [K02926]
- Cycma_2601: ribosomal protein L5 [K02931]
- Cycma_2604: ribosomal protein L6 [K02933]
- Cycma_4389: 50S ribosomal protein L9 [K02939]
- Cycma_2580: 50S ribosomal protein L10 [K02864]
- Cycma_2578: ribosomal protein L11 [K02867]
- Cycma_2581: 50S ribosomal protein L7/L12 [K02935]
- Cycma_2938: ribosomal protein L13 [K02871]
- Cycma_2599: ribosomal protein L14 [K02874]
- Cycma_2608: ribosomal protein L15 [K02876]
- Cycma_2596: 50S ribosomal protein L16 [K02878]
- Cycma_2617: 50S ribosomal protein L17 [K02879]
- Cycma_2605: ribosomal protein L18 [K02881]
- Cycma_1373: 50S ribosomal protein L19 [K02884]
- Cycma_3127: 50S ribosomal protein L20 [K02887]
- Cycma_2148: 50S ribosomal protein L21 [K02888]
- Cycma_2594: ribosomal protein L22 [K02890]
- Cycma_2591: Ribosomal protein L25/L23 [K02892]
- Cycma_2600: ribosomal protein L24 [K02895]
- Cycma_3012: 50S ribosomal protein L25 [K02897]
- Cycma_2149: 50S ribosomal protein L27 [K02899]
- Cycma_2670: 50S ribosomal protein L28 [K02902]
- Cycma_2597: ribosomal protein L29 [K02904]
- Cycma_2607: ribosomal protein L30 [K02907]
- Cycma_0799: 50S ribosomal protein L31 type B [K02909]
- Cycma_1009: 50S ribosomal protein L32 [K02911]
- Cycma_2671: 50S ribosomal protein L33 [K02913]
- Cycma_1920: 50S ribosomal protein L34 [K02914]
- Cycma_3126: 50S ribosomal protein L35 [K02916]
- Cycma_2612: 50S ribosomal protein L36 [K02919]

The pathway described above: Ribosome - Cyclobacterium marinum
KEGG pathway cmr03010
Class: Genetic Information Processing > Translation
